MapMan bin: Cytoskeleton organisation > nuclear dynamics > nuclear movement > SUN-WIP cytoskeleton-nucleoskeleton-linker complex > outer nuclear envelope component WIP
Species: Oryza sativa Japonica Group
Database: MapMan bin assignment (MapMan store resource 541)
Identifier: 20.4.2.1.2
Parent bin: Cytoskeleton organisation > nuclear dynamics > nuclear movement > SUN-WIP cytoskeleton-nucleoskeleton-linker complex

Genes assigned to this bin (3):
- LOC4347396 (WPP domain-interacting protein 1)
- LOC4336124 (WPP domain-interacting protein 2)
- LOC4345933 (WPP domain-interacting protein 1)
